# Prupe.4G101100 targets

Organism: Prunus persica
Source: PlantRegMap
Method: promoter scan with the factor's binding motif, no further support

Genes with the motif in their promoter (349):
Prupe.6G254600 Prupe.4G182000 Prupe.8G133400 Prupe.6G076300 Prupe.7G165600 Prupe.6G075000 Prupe.7G232400 Prupe.3G306300 Prupe.2G090300 Prupe.3G076600 Prupe.1G249300 Prupe.4G135500 Prupe.6G000700 Prupe.5G190000 Prupe.6G078600 Prupe.3G228500 Prupe.3G235900 Prupe.1G222300 Prupe.1G443200 Prupe.6G017200 Prupe.3G213000 Prupe.6G281400 Prupe.4G220800 Prupe.3G163000 Prupe.8G019400
Prupe.5G065700 Prupe.6G099500 Prupe.5G092400 Prupe.3G025900 Prupe.6G296200 Prupe.1G490300 Prupe.1G418300 Prupe.1G411900 Prupe.6G341400 Prupe.5G044300 Prupe.2G051100 Prupe.1G022500 Prupe.3G042900 Prupe.1G236100 Prupe.2G263100 Prupe.2G317300 Prupe.7G204000 Prupe.6G297000 Prupe.8G069200 Prupe.7G175200 Prupe.4G235100 Prupe.6G158100 Prupe.7G192200 Prupe.3G081200 Prupe.1G560600
Prupe.4G229200 Prupe.8G029200 Prupe.7G164200 Prupe.1G107700 Prupe.1G204700 Prupe.6G352400 Prupe.1G247300 Prupe.3G274000 Prupe.6G030200 Prupe.4G088300 Prupe.8G163700 Prupe.6G065300 Prupe.7G009500 Prupe.2G053500 Prupe.2G307400 Prupe.2G053600 Prupe.8G107200 Prupe.4G098500 Prupe.6G339100 Prupe.4G121800 Prupe.1G299400 Prupe.1G278800 Prupe.4G235000 Prupe.2G194900 Prupe.3G012500
Prupe.4G242300 Prupe.3G264000 Prupe.8G074500 Prupe.6G339200 Prupe.1G577400 Prupe.2G169400 Prupe.8G259600 Prupe.1G568200 Prupe.6G201300 Prupe.2G305100 Prupe.4G007100 Prupe.4G011800 Prupe.3G309000 Prupe.8G201800 Prupe.1G146600 Prupe.7G177100 Prupe.2G062200 Prupe.7G252600 Prupe.8G003100 Prupe.2G243400 Prupe.2G300900 Prupe.1G336900 Prupe.7G265700 Prupe.3G051300 Prupe.5G208600
Prupe.2G045800 Prupe.6G115900 Prupe.1G196500 Prupe.1G535700 Prupe.3G183500 Prupe.1G552600 Prupe.7G085000 Prupe.1G241200 Prupe.8G217400 Prupe.2G324200 Prupe.8G195300 Prupe.2G227800 Prupe.1G102500 Prupe.2G088900 Prupe.4G075500 Prupe.4G188600 Prupe.2G192400 Prupe.8G245000 Prupe.7G246300 Prupe.6G032500 Prupe.2G029200 Prupe.7G036000 Prupe.8G195600 Prupe.4G204100 Prupe.1G294600
Prupe.4G152400 Prupe.3G311400 Prupe.4G053100 Prupe.5G132200 Prupe.6G117400 Prupe.4G230400 Prupe.6G088100 Prupe.4G067600 Prupe.1G205700 Prupe.5G164500 Prupe.6G175100 Prupe.6G030400 Prupe.4G286700 Prupe.4G240900 Prupe.7G092500 Prupe.5G155800 Prupe.4G209000 Prupe.8G014300 Prupe.8G145800 Prupe.8G089100 Prupe.8G076200 Prupe.7G149300 Prupe.3G126300 Prupe.1G181800 Prupe.8G120400
Prupe.7G000400 Prupe.2G161800 Prupe.5G141100 Prupe.1G490200 Prupe.7G174300 Prupe.1G187700 Prupe.3G105900 Prupe.4G120500 Prupe.2G248200 Prupe.1G476000 Prupe.1G010400 Prupe.7G219300 Prupe.2G103100 Prupe.1G206800 Prupe.5G024400 Prupe.2G072200 Prupe.1G399600 Prupe.1G540800 Prupe.3G013400 Prupe.2G245300 Prupe.8G195700 Prupe.2G121400 Prupe.7G136300 Prupe.5G062200 Prupe.5G116000
Prupe.1G246900 Prupe.6G047100 Prupe.7G127900 Prupe.6G252700 Prupe.6G016000 Prupe.5G017500 Prupe.1G294700 Prupe.1G475400 Prupe.1G200200 Prupe.2G074400 Prupe.7G199900 Prupe.6G295500 Prupe.6G068500 Prupe.4G181800 Prupe.7G010000 Prupe.1G517700 Prupe.1G196400 Prupe.6G145500 Prupe.3G047800 Prupe.8G033500 Prupe.1G455200 Prupe.8G149300 Prupe.4G196000 Prupe.7G237200 Prupe.8G066600
Prupe.2G243500 Prupe.1G484900 Prupe.5G156700 Prupe.6G105300 Prupe.7G129900 Prupe.2G066000 Prupe.5G114200 Prupe.5G011800 Prupe.4G182200 Prupe.6G138100 Prupe.1G071400 Prupe.1G032800 Prupe.5G074600 Prupe.3G135400 Prupe.6G186900 Prupe.8G250300 Prupe.7G037700 Prupe.8G219000 Prupe.5G185300 Prupe.7G063800 Prupe.4G103000 Prupe.2G136900 Prupe.1G075900 Prupe.2G062300 Prupe.2G078400
Prupe.8G141700 Prupe.1G285900 Prupe.1G192900 Prupe.2G194300 Prupe.1G332000 Prupe.8G068300 Prupe.2G101400 Prupe.7G031900 Prupe.6G209800 Prupe.3G263700 Prupe.8G037700 Prupe.1G393500 Prupe.3G296600 Prupe.3G120700 Prupe.7G063200 Prupe.7G029900 Prupe.2G089000 Prupe.2G263200 Prupe.4G169600 Prupe.8G132300 Prupe.2G282400 Prupe.4G229100 Prupe.6G091700 Prupe.7G245700 Prupe.4G019000
Prupe.4G280200 Prupe.2G227600 Prupe.3G076700 Prupe.6G209700 Prupe.1G491800 Prupe.5G041500 Prupe.1G018300 Prupe.8G121600 Prupe.1G574400 Prupe.1G204800 Prupe.4G005300 Prupe.6G342300 Prupe.1G075500 Prupe.1G251000 Prupe.2G068500 Prupe.5G151400 Prupe.7G238700 Prupe.4G008000 Prupe.7G165500 Prupe.2G106000 Prupe.3G166100 Prupe.6G175200 Prupe.6G341200 Prupe.1G254300 Prupe.7G043800
Prupe.7G224500 Prupe.1G162700 Prupe.4G263200 Prupe.8G237200 Prupe.2G089800 Prupe.2G296400 Prupe.4G126500 Prupe.3G257600 Prupe.4G286300 Prupe.4G228600 Prupe.4G274200 Prupe.1G244200 Prupe.5G152000 Prupe.1G520300 Prupe.3G265300 Prupe.8G066000 Prupe.6G098600 Prupe.3G263600 Prupe.7G028100 Prupe.5G104700 Prupe.4G205600 Prupe.1G503300 Prupe.7G232300 Prupe.3G081000 Prupe.2G059600
Prupe.1G554600 Prupe.3G142600 Prupe.7G063400 Prupe.1G195500 Prupe.5G192800 Prupe.1G460500 Prupe.3G011100 Prupe.1G232000 Prupe.2G162300 Prupe.5G137800 Prupe.6G055500 Prupe.6G259400 Prupe.8G260900 Prupe.7G013600 Prupe.2G299500 Prupe.5G092100 Prupe.2G174700 Prupe.3G188400 Prupe.3G125900 Prupe.8G169600 Prupe.1G588100 Prupe.1G150700 Prupe.7G106500 Prupe.2G138100 Prupe.5G219200
Prupe.3G123400 Prupe.2G145500 Prupe.6G198300 Prupe.4G265700 Prupe.1G500700 Prupe.1G452100 Prupe.1G115400 Prupe.6G259700 Prupe.6G351400 Prupe.1G534100 Prupe.7G166000 Prupe.7G012000 Prupe.2G315200 Prupe.2G022700 Prupe.7G181500 Prupe.2G132900 Prupe.7G044600 Prupe.2G313100 Prupe.5G211400 Prupe.3G080800 Prupe.6G174000 Prupe.3G138700 Prupe.4G246200 Prupe.1G457200
